Pathway: Amino sugar and nucleotide sugar metabolism - Lacticaseibacillus casei 12A
KEGG pathway lcx00520
Organism: Lacticaseibacillus casei 12A (Prokaryotes > Bacteria > Bacilli > Lacticaseibacillus)
The steps and any description are KEGG's general ones. This genome's genes are matched to them by orthology.
Class: Metabolism > Glycan biosynthesis and metabolism

UDP-MurNAc biosynthesis, Fru-6P => UDP-MurNAc (module M00995, complete in this genome)
1. D-Fructose 6-phosphate => D-Glucosamine 6-phosphate. L-Glutamine + D-Fructose 6-phosphate <=> L-Glutamate + D-Glucosamine 6-phosphate (R00768, EC 2.6.1.16). Catalysed by glutamine---fructose-6-phosphate transaminase (isomerizing): LCA12A_2311.
2. D-Glucosamine 6-phosphate <=> alpha-D-Glucosamine 1-phosphate. alpha-D-Glucosamine 1-phosphate <=> D-Glucosamine 6-phosphate (R02060, EC 5.4.2.10). Catalysed by phosphoglucosamine mutase: LCA12A_2309.
3. alpha-D-Glucosamine 1-phosphate => N-Acetyl-alpha-D-glucosamine 1-phosphate. Acetyl-CoA + alpha-D-Glucosamine 1-phosphate <=> CoA + N-Acetyl-alpha-D-glucosamine 1-phosphate (R05332, EC 2.3.1.157). Catalysed by bifunctional UDP-N-acetylglucosamine pyrophosphorylase / glucosamine-1-phosphate N-acetyltransferase: LCA12A_0255.
4. N-Acetyl-alpha-D-glucosamine 1-phosphate => UDP-N-acetyl-alpha-D-glucosamine. UTP + N-Acetyl-alpha-D-glucosamine 1-phosphate <=> Diphosphate + UDP-N-acetyl-alpha-D-glucosamine (R00416, EC 2.7.7.23). Catalysed by bifunctional UDP-N-acetylglucosamine pyrophosphorylase / glucosamine-1-phosphate N-acetyltransferase: LCA12A_0255.
5. UDP-N-acetyl-alpha-D-glucosamine => UDP-N-acetyl-3-(1-carboxyvinyl)-D-glucosamine. Phosphoenolpyruvate + UDP-N-acetyl-alpha-D-glucosamine <=> UDP-N-acetyl-3-(1-carboxyvinyl)-D-glucosamine + Orthophosphate (R00660, EC 2.5.1.7). Catalysed by UDP-N-acetylglucosamine 1-carboxyvinyltransferase: LCA12A_0240.
6. UDP-N-acetyl-3-(1-carboxyvinyl)-D-glucosamine => UDP-N-acetylmuramate. UDP-N-acetylmuramate + NAD+ <=> UDP-N-acetyl-3-(1-carboxyvinyl)-D-glucosamine + NADH + H+ (R03191, EC 1.3.1.98). Catalysed by UDP-N-acetylmuramate dehydrogenase: LCA12A_2294. Alternatively: UDP-N-acetylmuramate + NADP+ <=> UDP-N-acetyl-3-(1-carboxyvinyl)-D-glucosamine + NADPH + H+ (R03192, EC 1.3.1.98). Catalysed by UDP-N-acetylmuramate dehydrogenase: LCA12A_2294.

UDP-Glc biosynthesis, Glc => UDP-Glc (module M00549, complete in this genome)
1. alpha-D-Glucose => alpha-D-Glucose 6-phosphate. ATP + alpha-D-Glucose <=> ADP + alpha-D-Glucose 6-phosphate (R01786, EC 2.7.1.2). Catalysed by glucokinase: LCA12A_1224.
2. alpha-D-Glucose 6-phosphate <=> D-Glucose 1-phosphate. D-Glucose 1-phosphate <=> alpha-D-Glucose 6-phosphate (R00959, EC 5.4.2.2). Catalysed by phosphoglucomutase: LCA12A_2237.
3. D-Glucose 1-phosphate <=> UDP-glucose. UTP + D-Glucose 1-phosphate <=> Diphosphate + UDP-glucose (R00289, EC 2.7.7.9). Catalysed by UTP--glucose-1-phosphate uridylyltransferase: LCA12A_2381.

UDP-Gal biosynthesis, Gal => UDP-Gal (module M00554, complete in this genome)
1. alpha-D-Galactose => alpha-D-Galactose 1-phosphate. ATP + alpha-D-Galactose <=> ADP + alpha-D-Galactose 1-phosphate (R01092, EC 2.7.1.6). Catalysed by galactokinase: LCA12A_1696.
2. alpha-D-Galactose 1-phosphate <=> UDP-alpha-D-galactose. UDP-glucose + alpha-D-Galactose 1-phosphate <=> D-Glucose 1-phosphate + UDP-alpha-D-galactose (R00955, EC 2.7.7.12). Catalysed by UDPglucose--hexose-1-phosphate uridylyltransferase: LCA12A_1698.

UDP-Galf biosynthesis, UDP-Glc => UDP-Galf (module M01004, complete in this genome)
1. UDP-glucose <=> UDP-alpha-D-galactose (R00291, EC 5.1.3.2). Catalysed by UDP-glucose 4-epimerase: LCA12A_1697, LCA12A_0138.
2. UDP-alpha-D-galactose <=> UDP-alpha-D-galactofuranose (R00505, EC 5.4.99.9). Catalysed by UDP-galactopyranose mutase: LCA12A_0163.

Further reactions
- D-Fructose 6-phosphate <=> D-Mannose 6-phosphate. D-Mannose 6-phosphate <=> D-Fructose 6-phosphate (R00772, EC 5.3.1.8). Catalysed by mannose-6-phosphate isomerase: LCA12A_2524.
- D-Glucosamine 6-phosphate => D-Fructose 6-phosphate. D-Glucosamine 6-phosphate + H2O <=> D-Fructose 6-phosphate + Ammonia (R00765, EC 3.5.99.6). Catalysed by glucosamine-6-phosphate deaminase: LCA12A_0598.
- UDP-N-acetyl-alpha-D-glucosamine <=> UDP-N-acetyl-D-mannosamine (R00420, EC 5.1.3.14). Catalysed by UDP-N-acetylglucosamine 2-epimerase (non-hydrolysing): LCA12A_2134.
- N-Acetyl-D-glucosamine 6-phosphate => D-Glucosamine 6-phosphate. N-Acetyl-D-glucosamine 6-phosphate + H2O <=> D-Glucosamine 6-phosphate + Acetate (R02059, EC 3.5.1.25). Catalysed by N-acetylglucosamine-6-phosphate deacetylase: LCA12A_2527, LCA12A_2139.
- N-Acetyl-D-glucosamine => N-Acetyl-D-glucosamine 6-phosphate. Protein N(pi)-phospho-L-histidine + N-Acetyl-D-glucosamine <=> Protein histidine + N-Acetyl-D-glucosamine 6-phosphate (R05199, EC 2.7.1.193). Catalysed by sugar PTS system EIIA component: LCA12A_0382.
- Chitobiose => N-Acetyl-D-glucosamine. Chitobiose + H2O <=> 2 N-Acetyl-D-glucosamine (R00022, EC 3.2.1.52). Catalysed by hexosaminidase: LCA12A_2523.
- N-Acetylmuramic acid 6-phosphate <=> N-Acetyl-D-glucosamine 6-phosphate. (R)-Lactate + N-Acetyl-D-glucosamine 6-phosphate <=> N-Acetylmuramic acid 6-phosphate + H2O (R08555, EC 4.2.1.126). Catalysed by N-acetylmuramic acid 6-phosphate etherase: LCA12A_1049, LCA12A_0470.
- N-Acetylmuramate => N-Acetylmuramic acid 6-phosphate. N-Acetylmuramate + Protein N(pi)-phospho-L-histidine <=> N-Acetylmuramic acid 6-phosphate + Protein histidine (R08559, EC 2.7.1.192). Catalysed by sugar PTS system EIIA component: LCA12A_0382.
- alpha-D-Glucose 6-phosphate <=> beta-D-Fructose 6-phosphate (R02740, EC 5.3.1.9). Catalysed by glucose-6-phosphate isomerase: LCA12A_0958.
- alpha-D-Glucose 6-phosphate <=> D-Fructose 6-phosphate (R13199, EC 5.3.1.9). Catalysed by glucose-6-phosphate isomerase: LCA12A_0958.
- D-Glucose 1-phosphate <=> ADP-glucose. ATP + D-Glucose 1-phosphate <=> Diphosphate + ADP-glucose (R00948, EC 2.7.7.27). Catalysed by glucose-1-phosphate adenylyltransferase: LCA12A_1671, LCA12A_1672.
- UDP-L-arabinose <=> UDP-L-arabinofuranose (R09009, EC 5.4.99.9). Catalysed by UDP-galactopyranose mutase: LCA12A_0163.
- D-Mannose => D-Mannose 6-phosphate. Protein N(pi)-phospho-L-histidine + D-Mannose <=> Protein histidine + D-Mannose 6-phosphate (R02630, EC 2.7.1.191). Catalysed by mannose PTS system EIIA component: LCA12A_2532, LCA12A_0451; mannose PTS system EIIAB component: LCA12A_0525, LCA12A_0472; mannose PTS system EIIC component: LCA12A_2418, LCA12A_2530, LCA12A_2388, LCA12A_0524, LCA12A_0474; mannose PTS system EIID component: LCA12A_2531, LCA12A_2419, LCA12A_0523, LCA12A_0473.
- D-Glucose => alpha-D-Glucose 6-phosphate. Protein N(pi)-phospho-L-histidine + D-Glucose <=> Protein histidine + alpha-D-Glucose 6-phosphate (R02738, EC 2.7.1.199). Catalysed by sugar PTS system EIIA component: LCA12A_0382.

Modules complete in this genome
- UDP-Glc biosynthesis, Glc => UDP-Glc (M00549)
- UDP-Gal biosynthesis, Gal => UDP-Gal (M00554)
- UDP-GlcNAc biosynthesis, prokaryotes, Fru-6P => UDP-GlcNAc (M00909)
- UDP-MurNAc biosynthesis, Fru-6P => UDP-MurNAc (M00995)
- UDP-Galf biosynthesis, UDP-Glc => UDP-Galf (M01004)
